Pathway: Benzoate degradation - Pseudomonas hygromyciniae
KEGG pathway phyg00362
Organism: Pseudomonas hygromyciniae (Prokaryotes > Bacteria > other Gammaproteobacteria > Pseudomonas)
Projected from a reference pathway through KEGG orthologs, so not all of it need apply to this organism.
Only part of this genome's gene assignments is listed here.
Class: Metabolism > Xenobiotics biodegradation and metabolism

[Catechol ortho-cleavage, catechol => 3-oxoadipate (module M00568, complete in this genome)]
1) Catechol => cis,cis-Muconate. Catechol + Oxygen <=> cis,cis-Muconate (R00817, EC 1.13.11.1). Catalysed by catechol 1,2-dioxygenase: catA (JTY93_03325).
2) cis,cis-Muconate <=> (S)-5-Oxo-2,5-dihydrofuran-2-acetate. Reaction R06989.
3) (S)-5-Oxo-2,5-dihydrofuran-2-acetate <=> 2-Oxo-2,3-dihydrofuran-5-acetate (R06990, EC 5.3.3.4). Catalysed by muconolactone D-isomerase: catC (JTY93_03320).
4) 2-Oxo-2,3-dihydrofuran-5-acetate => 3-Oxoadipate. 2-Oxo-2,3-dihydrofuran-5-acetate + H2O <=> 3-Oxoadipate (R02991, EC 3.1.1.24). Catalysed by 3-oxoadipate enol-lactonase: JTY93_07055.

[Further reactions]
Cyclohexane-1-carboxylate => trans-4-Hydroxycyclohexanecarboxylate. Cyclohexane-1-carboxylate + 2 Reduced ferredoxin + Oxygen + 2 H+ <=> trans-4-Hydroxycyclohexanecarboxylate + 2 Oxidized ferredoxin + H2O (R13327, EC 1.14.15.40). Catalysed by ferredoxin, 2Fe-2S: fdx (JTY93_05125).
3-Oxoadipyl-CoA => Succinyl-CoA + Acetyl-CoA. Succinyl-CoA + Acetyl-CoA <=> CoA + 3-Oxoadipyl-CoA (R00829, EC 2.3.1.16, 2.3.1.174). Catalysed by acetyl-CoA acyltransferase: fadA (JTY93_18145); 3-oxoadipyl-CoA thiolase: pcaF (JTY93_06180).
3,4-Dihydroxybenzoate => 3-Carboxy-cis,cis-muconate. 3,4-Dihydroxybenzoate + Oxygen <=> 3-Carboxy-cis,cis-muconate (R01631, EC 1.13.11.3). Catalysed by protocatechuate 3,4-dioxygenase, alpha subunit: pcaG (JTY93_06190); protocatechuate 3,4-dioxygenase, beta subunit: pcaH (JTY93_06185).
3-Carboxy-cis,cis-muconate => 2-Carboxy-2,5-dihydro-5-oxofuran-2-acetate. 2-Carboxy-2,5-dihydro-5-oxofuran-2-acetate <=> 3-Carboxy-cis,cis-muconate (R03307, EC 5.5.1.2). Catalysed by 3-carboxy-cis,cis-muconate cycloisomerase: JTY93_06200.
2-Carboxy-2,5-dihydro-5-oxofuran-2-acetate <=> 2-Oxo-2,3-dihydrofuran-5-acetate. 2-Carboxy-2,5-dihydro-5-oxofuran-2-acetate <=> 2-Oxo-2,3-dihydrofuran-5-acetate + CO2 (R03470, EC 4.1.1.44). Catalysed by 4-carboxymuconolactone decarboxylase: JTY93_22235.
4-Hydroxybenzoate <=> 3,4-Dihydroxybenzoate. 4-Hydroxybenzoate + Oxygen + NADPH + H+ <=> 3,4-Dihydroxybenzoate + NADP+ + H2O (R01298, EC 1.14.13.2). Catalysed by p-hydroxybenzoate 3-monooxygenase: pobA (JTY93_06810).
4-Hydroxybenzoyl-CoA => 4-Hydroxybenzoate. 4-Hydroxybenzoyl-CoA + H2O <=> 4-Hydroxybenzoate + CoA (R01301, EC 3.1.2.23). Catalysed by 4-hydroxybenzoyl-CoA thioesterase: ybgC (JTY93_20375).
3-Hydroxypimeloyl-CoA => 3-Oxopimeloyl-CoA. 3-Hydroxypimeloyl-CoA + NAD+ <=> 3-Oxopimeloyl-CoA + NADH + H+ (R05305, EC 1.1.1.35). Catalysed by 3-hydroxyacyl-CoA dehydrogenase / enoyl-CoA hydratase / 3-hydroxybutyryl-CoA epimerase / enoyl-CoA isomerase: fadB (JTY93_18150).
3-Oxopimeloyl-CoA => Glutaryl-CoA. 3-Oxopimeloyl-CoA + CoA <=> Glutaryl-CoA + Acetyl-CoA (R05586, EC 2.3.1.16). Catalysed by acetyl-CoA acyltransferase: fadA.
Crotonoyl-CoA => (S)-3-Hydroxybutanoyl-CoA. (S)-3-Hydroxybutanoyl-CoA <=> Crotonoyl-CoA + H2O (R03026, EC 4.2.1.17). Catalysed by 3-hydroxyacyl-CoA dehydrogenase / enoyl-CoA hydratase / 3-hydroxybutyryl-CoA epimerase / enoyl-CoA isomerase: fadB.
Acetoacetyl-CoA => Acetyl-CoA. 2 Acetyl-CoA <=> CoA + Acetoacetyl-CoA (R00238, EC 2.3.1.16, 2.3.1.9). Catalysed by acetyl-CoA C-acetyltransferase: JTY93_18940; acetyl-CoA acyltransferase: fadA.
Benzoate => (1R,6S)-1,6-Dihydroxycyclohexa-2,4-diene-1-carboxylate. Benzoate + NADH + H+ + Oxygen <=> (1R,6S)-1,6-Dihydroxycyclohexa-2,4-diene-1-carboxylate + NAD+ (R05621, EC 1.14.12.10). Catalysed by benzoate/toluate 1,2-dioxygenase subunit beta: benB (JTY93_12520); benzoate/toluate 1,2-dioxygenase reductase component: JTY93_12525.
(1R,6S)-1,6-Dihydroxycyclohexa-2,4-diene-1-carboxylate => Catechol. (1R,6S)-1,6-Dihydroxycyclohexa-2,4-diene-1-carboxylate + NAD+ <=> Catechol + NADH + CO2 + H+ (R00813, EC 1.3.1.25). Catalysed by dihydroxycyclohexadiene carboxylate dehydrogenase: JTY93_12530.
Benzoate => (1R,6S)-1,6-Dihydroxycyclohexa-2,4-diene-1-carboxylate. Benzoate + NADPH + H+ + Oxygen <=> (1R,6S)-1,6-Dihydroxycyclohexa-2,4-diene-1-carboxylate + NADP+ (R05622, EC 1.14.12.10). Catalysed by benzoate/toluate 1,2-dioxygenase subunit beta: benB; benzoate/toluate 1,2-dioxygenase reductase component: JTY93_12525.

[Modules complete in this genome]
Benzoate degradation, benzoate => catechol / methylbenzoate => methylcatechol (M00551)
Catechol ortho-cleavage, catechol => 3-oxoadipate (M00568)
